Organism: Paramagnetospirillum marisnigri. Proteins placed by automatic annotation (unreviewed entries).

Sub-pathway: glycolate from 2-phosphoglycolate
Step 1 of 1: phosphoglycolate phosphatase (EC 3.1.3.18). Genes: A6A04_03665 (A0A178MKF4), A6A04_16290 (A0A178MSN1)
  2-phosphoglycolate + H2O = glycolate + phosphate [RHEA:14369]

Pathway: glycolate biosynthesis (organic acid metabolism) in Paramagnetospirillum marisnigri.
